mRNA, protein, and metabolite inducation pathway by cyclosporin A
Pan troglodytes pathway, WikiPathways WP3953
This pathway was inferred from Homo sapiens pathway WP3953.gpml (WP3953_r106206) with a 92.0% conversion rate.
Classified as: xenobiotic metabolic pathway

Exposure to cyclosporin A triggers a cascade of changes in expression and abundance of various mRNAs, proteins, and metabolites, which can be measured experimentally.

How the pathway is wired:
- KEAP1 -> KEAP1
- KEAP1 -| NFE2L2
- NFE2L2 -> ATF4
- NFE2L2 -> glutathione reductase RNA
- NFE2L2 -> glutamate cysteine ligase catalytic subunit RNA
- NFE2L2 -> glutamate cysteine ligase modifier subunit RNA
- ATF4 -> ATF4
- ATF4 -> SLC3A2
- ATF4 -> SLC7A5
- ATF4 -> SLC1A5
- SLC3A2 -> SLC3A2
- SLC7A5 -> SLC7A5
- SLC1A5 -> SLC1A5
- SLC1A5 -> L-Isoleucine
- SLC1A5 -> L-leucine
- SLC1A5 -> L-tyrosine
- SLC1A5 -> L-Valine
- SLC1A5 -> L-tryptophan
- SLC1A5 -> L-threonine
- SLC1A5 -> L-alanine
- SLC1A5 -> L-glutamine
- SLC1A5 -> L-asparagine
- glutamate cysteine ligase catalytic subunit RNA -> glutamate cysteine ligase modifier subunit RNA
- glutamate cysteine ligase modifier subunit RNA -> glutamate cysteine ligase modifier subunit RNA
- ROS -> KEAP1
- SLC7A11 -> SLC7A11
- (SLC3A2, SLC7A11) -> cysteine
- cysteine -> L-cysteine
- L-cysteine -> glutamate cysteine ligase modifier subunit RNA
- (SLC3A2, SLC7A5) -> L-Isoleucine
- (SLC3A2, SLC7A5) -> L-leucine
- (SLC3A2, SLC7A5) -> L-tyrosine
- (SLC3A2, SLC7A5) -> L-Valine
- (SLC3A2, SLC7A5) -> L-tryptophan
- Pi -> glutamate cysteine ligase modifier subunit RNA
- ADP -> glutamate cysteine ligase modifier subunit RNA

Members (7): NFE2L2, SLC3A2, ATF4, SLC7A5, SLC1A5, KEAP1, SLC7A11

Compounds: Pi, L-leucine, ROS, cysteine, L-Isoleucine, L-tyrosine, L-Valine, L-tryptophan, L-threonine, L-alanine, L-glutamine, L-asparagine, ADP, L-cysteine

Notes on components:
- Pi: Assuming this is Phosphate ion
References:
- Wilmes A et al. (2013) Application of integrated transcriptomic, proteomic and metabolomic profiling for the delineation of mechanisms of drug induced cell stress. J Proteomics. PMID 23238060